Protein homeostasis > ubiquitin-proteasome system > 26S proteasome > 20S core particle > alpha-type components > component alpha type-2
Arabidopsis thaliana, MapMan bin assignment (PLAZA 5.0)

Identifier: 19.2.5.1.1.2
Parent bin: Protein homeostasis > ubiquitin-proteasome system > 26S proteasome > 20S core particle > alpha-type components

Genes assigned to this bin (2):
- AT1G79210 (N-terminal nucleophile aminohydrolases (Ntn hydrolases) superfamily protein)
- PAB1
